GMP biosynthesis in Mycobacterium shimoidei

Class: Purine metabolism. Proteins placed by automatic annotation (unreviewed entries).

Sub-pathway: GMP from XMP (L-Gln route)
Step 1 of 1: GMP synthase (glutamine-hydrolyzing) (EC 6.3.5.2). Genes: guaA (MSP7336_00129, A0A375YSR2)
  XMP + L-glutamine + ATP + H2O = GMP + L-glutamate + AMP + diphosphate + 2 H(+) [RHEA:11680]
